Organism: Sorghum bicolor

Inferred computationally, by protein orthology, from the curated rice pathway; names of forms and residue numbers follow that pathway's proteins.

Steps in order:

Step 1: 5-oxoprolinase (ATP-hydrolysing)
OPRO + H2O + ATP → L-Glu + Pi + ADP
Compartment: cytosol
Enzyme or catalyst: LOC8062900, 5-oxoprolinase (ATP-hydrolyzing) activity (EC 3.5.2.9)
Where:
  OPRO = 5-oxo-L-prolinate
  L-Glu = L-glutamate(1-)
Leads to: step 2

Step 2: Glutamate--cysteine ligase
L-Cys + L-Glu + ATP → gGluCys + Pi + ADP
Compartment: cytosol
Enzyme or catalyst: LOC8071269, glutamate-cysteine ligase activity (EC 6.3.2.2)
Where:
  L-Cys = L-cysteine zwitterion
  gGluCys = L-gamma-glutamyl-L-cysteinate(1-)
Leads to: step 3

Step 3: glutathione synthetase
gGluCys + ATP + Gly → GSH + Pi + ADP
Compartment: cytosol
Enzyme or catalyst: Glutathione synthase., glutathione synthase activity (EC 6.3.2.3)
Where:
  Gly = glycine zwitterion
  GSH = glutathionate(1-)
  Glutathione synthase. = any of LOC8064622, LOC8068348

Participating genes (4): LOC8062900, LOC8064622, LOC8068348, LOC8071269

Name of the pathway: Gamma-glutamyl cycle
Plant Reactome R-SBI-1119342

Parent pathway: Cofactor biosyntheses